Organism: Streptococcus thermophilus LMG 18311. Proteins placed by automatic annotation (unreviewed entries).

Member: aldose 1-epimerase (EC 5.1.3.3). Genes: galM (stu1399, Q8L2I1)
  alpha-D-glucose = beta-D-glucose [RHEA:10264]

Pathway: hexose metabolism (carbohydrate metabolism) in Streptococcus thermophilus LMG 18311.
